AGORA2 Streptococcus cristatus ATCC 51100: Transport, extracellular
Organism: Streptococcus cristatus ATCC 51100
121 reactions and 76 genes.

1. 2-Demethylmenaquinone 8 uptake via ABC transporter
   2-Demethylmenaquinone 8 [extracellular space] + ATP [cytosol] + H2O [cytosol] -> 2-Demethylmenaquinone 8 [cytosol] + ADP [cytosol] + H+ [cytosol] + phosphate [cytosol]

2. L-Dopa transport in via proton symport
   L-dopa [extracellular space] + H+ [extracellular space] -> L-dopa [cytosol] + H+ [cytosol]

3. 3-Methyl-2-oxopentanoate transport via proton symport reversible
   3-methyl-2-oxopentanoate [extracellular space] + H+ [extracellular space] <-> 3-methyl-2-oxopentanoate [cytosol] + H+ [cytosol]

4. L-Dopa transport in via proton symport
   5-hydroxy-L-tryptophan [extracellular space] + H+ [extracellular space] -> 5-hydroxy-L-tryptophan [cytosol] + H+ [cytosol]

5. Acetaldehyde Reversible Transport
   Acetaldehyde [extracellular space] <-> Acetaldehyde [cytosol]
   MetaNetX MNXR95212

6. N-acetylglucosamine transport via proton symport irreversible
   N-acetyl-D-glucosamine [extracellular space] + H+ [extracellular space] -> N-acetyl-D-glucosamine [cytosol] + H+ [cytosol]

7. N-Acetyl-D-glucosamine transport via PEP:Pyr PTS, EC 2.7.1.69
   N-acetyl-D-glucosamine [extracellular space] + Phosphoenolpyruvate [cytosol] -> N-acetyl-D-glucosamine 6-phosphate(2-) [cytosol] + Pyruvate [cytosol]
   Genes: unknown gene and g.3631.peg.215 and unknown genes
   MetaNetX MNXR81468

8. acetate transporter
   Acetate [extracellular space] <-> Acetate [cytosol]

9. Adenosylcobalamin transport via ABC system
   Adenosylcobalamin [extracellular space] + ATP [cytosol] + H2O [cytosol] -> Adenosylcobalamin [cytosol] + ADP [cytosol] + H+ [cytosol] + phosphate [cytosol]
   Genes: 889201.3.307_58.peg
   MetaNetX MNXR79875

10. L-alanyl-L-aspartate transport via ABC system
   L-alanyl-L-aspartate [extracellular space] + ATP [cytosol] + H2O [cytosol] -> ADP [cytosol] + L-alanyl-L-aspartate [cytosol] + H+ [cytosol] + phosphate [cytosol]
   Genes: g.3631.peg.881 or g.3631.peg.561 or g.3631.peg.972 or (g.3631.peg.571 or g.3631.peg.1675 or g.3631.peg.450)
   MetaNetX MNXR66728

11. L-alanyl-L-glutamine transport via ABC system
   L-alanyl-L-glutamine [extracellular space] + ATP [cytosol] + H2O [cytosol] -> ADP [cytosol] + L-alanyl-L-glutamine [cytosol] + H+ [cytosol] + phosphate [cytosol]
   Genes: g.3631.peg.881 or g.3631.peg.561 or g.3631.peg.972 or (g.3631.peg.571 or g.3631.peg.450 or g.3631.peg.1675)
   MetaNetX MNXR66733

12. L-alanyl-L-glutamate transport via ABC system
   L-alanyl-L-glutamate [extracellular space] + ATP [cytosol] + H2O [cytosol] -> ADP [cytosol] + L-alanyl-L-glutamate [cytosol] + H+ [cytosol] + phosphate [cytosol]
   Genes: g.3631.peg.881 or g.3631.peg.561 or g.3631.peg.972 or (g.3631.peg.450 or g.3631.peg.1675 or g.3631.peg.571)
   MetaNetX MNXR27782

13. L-alanylglycine transport via ABC system
   L-alanylglycine [extracellular space] + ATP [cytosol] + H2O [cytosol] -> ADP [cytosol] + L-alanylglycine [cytosol] + H+ [cytosol] + phosphate [cytosol]
   Genes: g.3631.peg.881 or g.3631.peg.561 or g.3631.peg.972 or (g.3631.peg.571 or g.3631.peg.1675 or g.3631.peg.450)
   MetaNetX MNXR66734

14. L-alanyl-L-histidine transport via ABC system
   L-alanyl-L-histidine [extracellular space] + ATP [cytosol] + H2O [cytosol] -> ADP [cytosol] + L-alanyl-L-histidine [cytosol] + H+ [cytosol] + phosphate [cytosol]
   Genes: g.3631.peg.881 or g.3631.peg.561 or g.3631.peg.972 or (g.3631.peg.571 or g.3631.peg.1675 or g.3631.peg.450)
   MetaNetX MNXR66735

15. L-alanyl-L-leucine transport via ABC system
   L-alanyl-L-leucine [extracellular space] + ATP [cytosol] + H2O [cytosol] -> ADP [cytosol] + L-alanyl-L-leucine [cytosol] + H+ [cytosol] + phosphate [cytosol]
   Genes: g.3631.peg.881 or g.3631.peg.561 or g.3631.peg.972 or (g.3631.peg.571 or g.3631.peg.1675 or g.3631.peg.450)
   MetaNetX MNXR66736

16. L-alanyl-L-threonine transport via ABC system
   L-alanyl-L-threonine [extracellular space] + ATP [cytosol] + H2O [cytosol] -> ADP [cytosol] + L-alanyl-L-threonine [cytosol] + H+ [cytosol] + phosphate [cytosol]
   Genes: g.3631.peg.881 or g.3631.peg.561 or g.3631.peg.972 or (g.3631.peg.571 or g.3631.peg.1675 or g.3631.peg.450)
   MetaNetX MNXR79909

17. arbutin transport via PEP:Pyr PTS
   Arbutin [extracellular space] + Phosphoenolpyruvate [cytosol] -> Arbutin 6-phosphate [cytosol] + Pyruvate [cytosol]
   Genes: unknown gene and g.3631.peg.215 and unknown genes
   MetaNetX MNXR27756

18. L-arabinose transport via ABC system, EC 3.6.3.17
   L-arabinose [extracellular space] + ATP [cytosol] + H2O [cytosol] -> ADP [cytosol] + L-arabinose [cytosol] + H+ [cytosol] + phosphate [cytosol]
   Genes: (g.3631.peg.1660 and g.3631.peg.1031 and g.3631.peg.1554) or (g.3631.peg.1014 or g.3631.peg.1310 or g.3631.peg.1837)
   MetaNetX MNXR774

19. L arginine transport in via proton symport
   L-arginine [extracellular space] + H+ [extracellular space] -> L-arginine [cytosol] + H+ [cytosol]
   MetaNetX MNXR786

20. Y+Lat2 Utilized Transport
   L-arginine [extracellular space] + Ornithine [cytosol] <-> L-arginine [cytosol] + Ornithine [extracellular space]
   Genes: 889201.3.1839.peg
   MetaNetX MNXR30738

21. L-asparagine reversible transport via proton symport
   L-asparagine [extracellular space] + H+ [extracellular space] <-> L-asparagine [cytosol] + H+ [cytosol]
   MetaNetX MNXR849

22. Calcium transport via proton antiport, irreversible
   calcium(2+) [extracellular space] + H+ [cytosol] -> calcium(2+) [cytosol] + H+ [extracellular space]
   MetaNetX MNXR1036

23. cadmium transport out via ABC system, EC 3.6.3.3, 3.6.3.46
   ATP [cytosol] + Cadmium [cytosol] + H2O [cytosol] -> ADP [cytosol] + Cadmium [extracellular space] + H+ [cytosol] + phosphate [cytosol]
   Genes: g.3631.peg.1380
   MetaNetX MNXR19981

24. cadmium transport out via antiport, reversible
   Cadmium [cytosol] + H+ [extracellular space] + potassium [extracellular space] <-> Cadmium [extracellular space] + H+ [cytosol] + potassium [cytosol]
   Genes: g.3631.peg.1228
   MetaNetX MNXR79902

25. potassium transport via uniport reversible (facilitated diffusion)
   potassium [extracellular space] <-> potassium [cytosol]
   MetaNetX MNXR3189

26. potassium proton antiporter irreversible
   H+ [extracellular space] + potassium [cytosol] -> H+ [cytosol] + potassium [extracellular space]
   Genes: g.3631.peg.974 or g.3631.peg.523 or (g.3631.peg.740 or g.3631.peg.802)

27. Zinc transport out via antiport
   H+ [extracellular space] + potassium [extracellular space] + Zinc [cytosol] <-> H+ [cytosol] + potassium [cytosol] + Zinc [extracellular space]
   Genes: g.3631.peg.1228
   MetaNetX MNXR27629

28. L-cysteinylglycine transport via ABC system
   ATP [cytosol] + L-cysteinylglycine [extracellular space] + H2O [cytosol] -> ADP [cytosol] + L-cysteinylglycine [cytosol] + H+ [cytosol] + phosphate [cytosol]
   Genes: g.3631.peg.881 or g.3631.peg.561 or g.3631.peg.972 or (g.3631.peg.571 or g.3631.peg.1675 or g.3631.peg.450)
   MetaNetX MNXR1130

29. CO2 Transporter via Diffusion
   CO2 [extracellular space] <-> CO2 [cytosol]
   MetaNetX MNXR96810

30. cobalt transport in/out via permease (no H+)
   Co2+ [cytosol] <-> Co2+ [extracellular space]
   Genes: g.3631.peg.133 or g.3631.peg.1606
   MetaNetX MNXR82021

31. cytosine transport in via proton symport
   cytosine [extracellular space] + H+ [extracellular space] -> cytosine [cytosol] + H+ [cytosol]

32. L-cysteine transport via ABC system, EC 3.6.3.21
   ATP [cytosol] + L-cysteine [extracellular space] + H2O [cytosol] -> ADP [cytosol] + L-cysteine [cytosol] + H+ [cytosol] + phosphate [cytosol]
   Genes: 889201.3.1014_20.peg or 889201.3.980_19.peg
   MetaNetX MNXR1366

33. M-diaminopimelic acid ABC transport
   meso-2,6-Diaminoheptanedioate [extracellular space] + ATP [cytosol] + H2O [cytosol] -> meso-2,6-Diaminoheptanedioate [cytosol] + ADP [cytosol] + H+ [cytosol] + phosphate [cytosol]
   MetaNetX MNXR1433

34. Gemcitabine (2,2-difluorodeoxycytidine) Purine nucleoside ABC transporter
   ATP [cytosol] + Gemcitabine [extracellular space] + H2O [cytosol] -> ADP [cytosol] + Gemcitabine [cytosol] + H+ [cytosol] + phosphate [cytosol]
   Genes: 889201.3.1378_22.peg or 889201.3.1379_23.peg or 889201.3.1380_24.peg or 889201.3.1381_25.peg

35. 2,2-Difluorodeoxyuridine export
   2,2-Difluorodeoxyuridine [cytosol] -> 2,2-Difluorodeoxyuridine [extracellular space]
   Genes: 889201.3.1378_22.peg or 889201.3.1379_23.peg or 889201.3.1380_24.peg or 889201.3.1381_25.peg

36. Dopamine transport out via proton symport
   Dopamine [cytosol] + H+ [cytosol] -> Dopamine [extracellular space] + H+ [extracellular space]

37. ethanol reversible transport via proton symport
   Ethanol [extracellular space] + H+ [extracellular space] <-> Ethanol [cytosol] + H+ [cytosol]

38. iron (III) transport via ABC system, EC 3.6.3.30
   ATP [cytosol] + Fe3+ [extracellular space] + H2O [cytosol] -> ADP [cytosol] + Fe3+ [cytosol] + H+ [cytosol] + phosphate [cytosol]
   MetaNetX MNXR2227

39. iron III transport
   Fe3+ [extracellular space] -> Fe3+ [cytosol]
   Genes: g.3631.peg.747 and g.3631.peg.829
   MetaNetX MNXR2228

40. Folate Transport via Proton Symport
   Folate [extracellular space] + H+ [extracellular space] <-> Folate [cytosol] + H+ [cytosol]
   MetaNetX MNXR99612

41. formate transport via diffusion
   Formate [extracellular space] <-> Formate [cytosol]

42. D-fructose transport via PEP:Pyr PTS
   D-Fructose [extracellular space] + Phosphoenolpyruvate [cytosol] -> D-Fructose 1-phosphate [cytosol] + Pyruvate [cytosol]
   Genes: g.3631.peg.249 and unknown gene and g.3631.peg.249 and g.3631.peg.215 and g.3631.peg.249
   MetaNetX MNXR82881

43. Galactitol transport via PEP:Pyr PTS
   galactitol [extracellular space] + Phosphoenolpyruvate [cytosol] -> Galactitol 1-phosphate [cytosol] + Pyruvate [cytosol]
   Genes: unknown genes and g.3631.peg.215 and unknown genes
   MetaNetX MNXR2532

44. D-galactose transport via ABC system, EC 3.6.3.17
   ATP [cytosol] + D-Galactose [extracellular space] + H2O [cytosol] -> ADP [cytosol] + D-Galactose [cytosol] + H+ [cytosol] + phosphate [cytosol]
   MetaNetX MNXR50923

45. D-glucosamine transport via PEP:Pyr PTS
   D-Glucosamine [extracellular space] + Phosphoenolpyruvate [cytosol] -> D-Glucosamine 6-phosphate [cytosol] + Pyruvate [cytosol]
   Genes: unknown gene and g.3631.peg.215
   MetaNetX MNXR2545

46. D-glucose transport via ABC system, EC 3.6.3.17
   ATP [cytosol] + D-glucose [extracellular space] + H2O [cytosol] -> ADP [cytosol] + D-glucose [cytosol] + H+ [cytosol] + phosphate [cytosol]
   Genes: (g.3631.peg.1554 and g.3631.peg.1660 and g.3631.peg.1031) or (g.3631.peg.1014 or g.3631.peg.1310 or g.3631.peg.1837)
   MetaNetX MNXR93922

47. D-glucose transport via PEP:Pyr PTS
   D-glucose [extracellular space] + Phosphoenolpyruvate [cytosol] -> D-Glucose 6-phosphate [cytosol] + Pyruvate [cytosol]
   Genes: (unknown gene and g.3631.peg.215 and unknown genes or (g.3631.peg.858 and g.3631.peg.858)
   MetaNetX MNXR93928

48. L-glutamine transport via ABC system, EC 3.6.3.21
   ATP [cytosol] + L-glutamine [extracellular space] + H2O [cytosol] -> ADP [cytosol] + L-glutamine [cytosol] + H+ [cytosol] + phosphate [cytosol]
   Genes: 889201.3.1662_26_26_25.peg or 889201.3.1662_26_26_25.peg
   MetaNetX MNXR2704

49. Glycyl-L-asparagine transport via ABC system
   ATP [cytosol] + Glycyl-L-asparagine [extracellular space] + H2O [cytosol] -> ADP [cytosol] + Glycyl-L-asparagine [cytosol] + H+ [cytosol] + phosphate [cytosol]
   Genes: g.3631.peg.881 or g.3631.peg.561 or g.3631.peg.972 or (g.3631.peg.1675 or g.3631.peg.450 or g.3631.peg.571)
   MetaNetX MNXR66738

50. Glycyl-L-aspartate transport via ABC system
   ATP [cytosol] + Glycyl-L-aspartate [extracellular space] + H2O [cytosol] -> ADP [cytosol] + Glycyl-L-aspartate [cytosol] + H+ [cytosol] + phosphate [cytosol]
   Genes: g.3631.peg.881 or g.3631.peg.561 or g.3631.peg.972 or (g.3631.peg.571 or g.3631.peg.450 or g.3631.peg.1675)
   MetaNetX MNXR66732

51. Gly-Cys ABC transporter
   ATP [cytosol] + Gly-Cys [extracellular space] + H2O [cytosol] -> ADP [cytosol] + Gly-Cys [cytosol] + H+ [cytosol] + phosphate [cytosol]
   Genes: g.3631.peg.881 or g.3631.peg.561 or g.3631.peg.972 or (g.3631.peg.450 or g.3631.peg.1675 or g.3631.peg.571)
   MetaNetX MNXR29608

52. Glycerol Transport via Channel
   Glycerol [cytosol] <-> Glycerol [extracellular space]
   Genes: g.3631.peg.902
   MetaNetX MNXR100343

53. Glycyl-L-glutamine transport via ABC system
   ATP [cytosol] + Glycyl-L-glutamine [extracellular space] + H2O [cytosol] -> ADP [cytosol] + Glycyl-L-glutamine [cytosol] + H+ [cytosol] + phosphate [cytosol]
   Genes: g.3631.peg.881 or g.3631.peg.561 or g.3631.peg.972 or (g.3631.peg.571 or g.3631.peg.1675 or g.3631.peg.450)
   MetaNetX MNXR66739

54. Glycyl-L-glutamate transport via ABC system
   ATP [cytosol] + Glycyl-L-glutamate [extracellular space] + H2O [cytosol] -> ADP [cytosol] + Glycyl-L-glutamate [cytosol] + H+ [cytosol] + phosphate [cytosol]
   Genes: g.3631.peg.881 or g.3631.peg.561 or g.3631.peg.972 or (g.3631.peg.450 or g.3631.peg.1675 or g.3631.peg.571)
   MetaNetX MNXR66729

55. Transport of Glycylleucine by the Apical Pept1 Amino Acid Transporters
   Glycylleucine [extracellular space] + H+ [extracellular space] -> Glycylleucine [cytosol] + H+ [cytosol]
   Genes: g.3631.peg.881 or g.3631.peg.561 or g.3631.peg.972 or (g.3631.peg.571 or g.3631.peg.450 or g.3631.peg.1675)
   MetaNetX MNXR100350

56. Glycyl-L-methionine transport via ABC system
   ATP [cytosol] + Glycyl-L-methionine [extracellular space] + H2O [cytosol] -> ADP [cytosol] + Glycyl-L-methionine [cytosol] + H+ [cytosol] + phosphate [cytosol]
   Genes: g.3631.peg.881 or g.3631.peg.561 or g.3631.peg.972 or (g.3631.peg.571 or g.3631.peg.450 or g.3631.peg.1675)
   MetaNetX MNXR66730

57. Glycyl-L-phenylalanine transport via ABC system
   ATP [cytosol] + Glycylphenylalanine [extracellular space] + H2O [cytosol] -> ADP [cytosol] + Glycylphenylalanine [cytosol] + H+ [cytosol] + phosphate [cytosol]
   Genes: g.3631.peg.881 or g.3631.peg.561 or g.3631.peg.972 or (g.3631.peg.571 or g.3631.peg.1675 or g.3631.peg.450)
   MetaNetX MNXR29610

58. Glycyl-L-proline transport via ABC system
   ATP [cytosol] + Glycylproline [extracellular space] + H2O [cytosol] -> ADP [cytosol] + Glycylproline [cytosol] + H+ [cytosol] + phosphate [cytosol]
   Genes: g.3631.peg.881 or g.3631.peg.561 or g.3631.peg.972 or (g.3631.peg.571 or g.3631.peg.1675 or g.3631.peg.450)
   MetaNetX MNXR27780

59. Glycyl-L-tyrosine transport via ABC system
   ATP [cytosol] + Glycyl-L-tyrosine [extracellular space] + H2O [cytosol] -> ADP [cytosol] + Glycyl-L-tyrosine [cytosol] + H+ [cytosol] + phosphate [cytosol]
   Genes: g.3631.peg.881 or g.3631.peg.561 or g.3631.peg.972 or (g.3631.peg.1675 or g.3631.peg.450 or g.3631.peg.571)
   MetaNetX MNXR29611

60. guanine transport in via proton symport
   Guanine [extracellular space] + H+ [extracellular space] -> Guanine [cytosol] + H+ [cytosol]

61. H2O Transport via Diffusion
   H2O [extracellular space] <-> H2O [cytosol]
   MetaNetX MNXR98641

62. Heme transport via ABC system, EC 3.6.3.41
   ATP [cytosol] + H2O [cytosol] + Protoheme [extracellular space] -> ADP [cytosol] + H+ [cytosol] + Protoheme [cytosol] + phosphate [cytosol]
   MetaNetX MNXR76153

63. Mercury (Hg+2) ABC transporter
   ATP [cytosol] + H2O [cytosol] + Hg2+ [cytosol] -> ADP [cytosol] + H+ [cytosol] + Hg2+ [extracellular space] + phosphate [cytosol]
   Genes: g.3631.peg.1380
   MetaNetX MNXR2956

64. Hydroxymethylpyrimidine transport via ABC
   4-Amino-5-hydroxymethyl-2-methylpyrimidine [extracellular space] + ATP [cytosol] + H2O [cytosol] -> 4-Amino-5-hydroxymethyl-2-methylpyrimidine [cytosol] + ADP [cytosol] + H+ [cytosol] + phosphate [cytosol]
   Genes: 889201.3.898.peg

65. L-isoleucine transport via ABC system
   ATP [cytosol] + H2O [cytosol] + L-isoleucine [extracellular space] -> ADP [cytosol] + H+ [cytosol] + L-isoleucine [cytosol] + phosphate [cytosol]
   Genes: 889201.3.61_22.peg or 889201.3.62_23.peg or 889201.3.63_26.peg or 889201.3.64_25.peg or 889201.3.65.peg
   MetaNetX MNXR3094

66. L-isoleucine reversible transport via proton symport
   H+ [extracellular space] + L-isoleucine [extracellular space] <-> H+ [cytosol] + L-isoleucine [cytosol]
   Genes: g.3631.peg.874
   MetaNetX MNXR3095

67. lactose transport via ABC system (import)
   ATP [cytosol] + H2O [cytosol] + Lactose [extracellular space] -> ADP [cytosol] + H+ [cytosol] + Lactose [cytosol] + phosphate [cytosol]
   MetaNetX MNXR3207

68. L-leucine transport via ABC system
   ATP [cytosol] + H2O [cytosol] + L-leucine [extracellular space] -> ADP [cytosol] + H+ [cytosol] + L-leucine [cytosol] + phosphate [cytosol]
   Genes: 889201.3.61_22.peg or 889201.3.62_23.peg or 889201.3.63_26.peg or 889201.3.64_25.peg or 889201.3.65.peg
   MetaNetX MNXR3222

69. L-leucine reversible transport via proton symport
   H+ [extracellular space] + L-leucine [extracellular space] <-> H+ [cytosol] + L-leucine [cytosol]
   Genes: g.3631.peg.874
   MetaNetX MNXR3223

70. L-Lactate Reversible Transport via Proton Symport
   H+ [extracellular space] + L-lactate [extracellular space] <-> H+ [cytosol] + L-lactate [cytosol]
   MetaNetX MNXR101277

71. maltohexaose transport via ABC system
   ATP [cytosol] + H2O [cytosol] + Maltohexaose [extracellular space] -> ADP [cytosol] + H+ [cytosol] + Maltohexaose [cytosol] + phosphate [cytosol]
   Genes: g.3631.peg.1349 or g.3631.peg.1441 or g.3631.peg.1875
   MetaNetX MNXR55687

72. Maltotriose transport via ABC system, EC 3.6.3
   ATP [cytosol] + H2O [cytosol] + maltotriose [extracellular space] -> ADP [cytosol] + H+ [cytosol] + maltotriose [cytosol] + phosphate [cytosol]
   Genes: g.3631.peg.1875 and g.3631.peg.1441 and unknown gene and g.3631.peg.1349
   MetaNetX MNXR55689

73. maltose transport via ABC system, EC 3.6.3.19
   ATP [cytosol] + H2O [cytosol] + Maltose [extracellular space] -> ADP [cytosol] + H+ [cytosol] + Maltose [cytosol] + phosphate [cytosol]
   Genes: (g.3631.peg.1554 and g.3631.peg.1660 and g.3631.peg.1031) or (g.3631.peg.1837 or g.3631.peg.1014 or g.3631.peg.1310) or (g.3631.peg.1441 and g.3631.peg.1875 and g.3631.peg.1349)
   MetaNetX MNXR3403

74. maltose transport via PEP:Pyr PTS
   Maltose [extracellular space] + Phosphoenolpyruvate [cytosol] -> Maltose 6-phosphate [cytosol] + Pyruvate [cytosol]
   Genes: g.3631.peg.858 and g.3631.peg.215 and unknown gene and g.3631.peg.858
   MetaNetX MNXR3404

75. D-mannose transport via PEP:Pyr PTS
   D-Mannose [extracellular space] + Phosphoenolpyruvate [cytosol] -> D-Mannose 6-phosphate [cytosol] + Pyruvate [cytosol]
   Genes: g.3631.peg.1605 or (g.3631.peg.215 and unknown gene and g.3631.peg.1502 and g.3631.peg.1502 and g.3631.peg.1831)
   MetaNetX MNXR3429

76. L-methionyl-L-alanine transport via ABC system
   ATP [cytosol] + H2O [cytosol] + L-methionyl-L-alanine [extracellular space] -> ADP [cytosol] + H+ [cytosol] + L-methionyl-L-alanine [cytosol] + phosphate [cytosol]
   Genes: g.3631.peg.881 or g.3631.peg.561 or g.3631.peg.972 or (g.3631.peg.1675 or g.3631.peg.450 or g.3631.peg.571)
   MetaNetX MNXR79907

77. D-methionine transport via ABC system
   ATP [cytosol] + H2O [cytosol] + D-Methionine [extracellular space] -> ADP [cytosol] + H+ [cytosol] + D-Methionine [cytosol] + phosphate [cytosol]
   Genes: g.3631.peg.1114 and g.3631.peg.1407 and unknown gene
   MetaNetX MNXR3489

78. L-methionine S-oxide transport via ABC system
   ATP [cytosol] + H2O [cytosol] + L-Methionine Sulfoxide [extracellular space] -> ADP [cytosol] + H+ [cytosol] + L-Methionine Sulfoxide [cytosol] + phosphate [cytosol]
   Genes: g.3631.peg.1407 and unknown gene and g.3631.peg.1114
   MetaNetX MNXR3496

79. L-methionine R-oxide transport via ABC system
   ATP [cytosol] + H2O [cytosol] + L-methionine-R-sulfoxide [extracellular space] -> ADP [cytosol] + H+ [cytosol] + L-methionine-R-sulfoxide [cytosol] + phosphate [cytosol]
   Genes: unknown gene and g.3631.peg.1407 and g.3631.peg.1114
   MetaNetX MNXR27805

80. L-methionine transport via ABC system
   ATP [cytosol] + H2O [cytosol] + L-methionine [extracellular space] -> ADP [cytosol] + H+ [cytosol] + L-methionine [cytosol] + phosphate [cytosol]
   Genes: 889201.3.1003_28.peg or 889201.3.987_26.peg
   MetaNetX MNXR3503

81. Menaquinone Secretion/ Uptake (Menaquinone 8)
   Menaquinone 8 [cytosol] <-> Menaquinone 8 [extracellular space]

82. mannitol transport via PEP:Pyr PTS
   D-Mannitol [extracellular space] + Phosphoenolpyruvate [cytosol] -> D-Mannitol 1-phosphate [cytosol] + Pyruvate [cytosol]
   Genes: unknown genes and g.3631.peg.215 and unknown gene
   MetaNetX MNXR38088

83. manganese transport via ABC system, EC 3.6.3.35
   ATP [cytosol] + H2O [cytosol] + Mn2+ [extracellular space] -> ADP [cytosol] + H+ [cytosol] + Mn2+ [cytosol] + phosphate [cytosol]
   Genes: g.3631.peg.1298 and g.3631.peg.1279 and unknown gene and g.3631.peg.1458
   MetaNetX MNXR19986

84. Nicotinic acid transport in via ABC transporter
   ATP [cytosol] + H2O [cytosol] + Nicotinate [extracellular space] -> ADP [cytosol] + H+ [cytosol] + Nicotinate [cytosol] + phosphate [cytosol]
   Genes: 889201.3.1415.peg

85. Sodium Proton Antiporter (H:Na Is 1:1)
   H+ [extracellular space] + Sodium [cytosol] <-> H+ [cytosol] + Sodium [extracellular space]
   Genes: g.3631.peg.155 or (g.3631.peg.155 and unknown gene)
   MetaNetX MNXR101803

86. Transport of Ammonium ion, EC 3.2.1.18
   Ammonium [extracellular space] <-> Ammonium [cytosol]
   MetaNetX MNXR82602

87. NMN permease
   NMN [extracellular space] -> NMN [cytosol]
   Genes: 889201.3.304_8.peg
   MetaNetX MNXR3830

88. O2 Transport (Diffusion)
   O2 [extracellular space] <-> O2 [cytosol]
   MetaNetX MNXR102090

89. Lead (Pb+2) ABC transporter
   ATP [cytosol] + H2O [cytosol] + Lead [cytosol] -> ADP [cytosol] + H+ [cytosol] + Lead [extracellular space] + phosphate [cytosol]
   Genes: g.3631.peg.1380
   MetaNetX MNXR94339

90. phosphate transport via ABC system, EC 3.6.3.27
   ATP [cytosol] + H2O [cytosol] + phosphate [extracellular space] -> ADP [cytosol] + H+ [cytosol] + 2 phosphate [cytosol]
   Genes: g.3631.peg.888 and g.3631.peg.251 and (g.3631.peg.587 or g.3631.peg.704) and g.3631.peg.794
   MetaNetX MNXR4293

91. PIt7ir
   3 Sodium [extracellular space] + phosphate [extracellular space] -> 3 Sodium [cytosol] + phosphate [cytosol]
   Genes: g.3631.peg.1746

92. Pantothenate transport via ECF transporter
   ATP [cytosol] + H2O [cytosol] + (R)-Pantothenate [extracellular space] -> ADP [cytosol] + H+ [cytosol] + phosphate [cytosol] + (R)-Pantothenate [cytosol]

93. Pyridoxamine transport via ECF transporter
   ATP [cytosol] + H2O [cytosol] + Pyridoxamine [extracellular space] -> ADP [cytosol] + H+ [cytosol] + phosphate [cytosol] + Pyridoxamine [cytosol]

94. Pyridoxine transport via ECF transporter
   ATP [cytosol] + H2O [cytosol] + Pyridoxine [extracellular space] -> ADP [cytosol] + H+ [cytosol] + phosphate [cytosol] + Pyridoxine [cytosol]

95. Pyridoxal transport via ECF transporter
   ATP [cytosol] + H2O [cytosol] + Pyridoxal [extracellular space] -> ADP [cytosol] + H+ [cytosol] + phosphate [cytosol] + Pyridoxal [cytosol]

96. Ubiquinone-8 uptake via ABC transporter
   ATP [cytosol] + H2O [cytosol] + Ubiquinone-8 [extracellular space] -> ADP [cytosol] + H+ [cytosol] + phosphate [cytosol] + Ubiquinone-8 [cytosol]

97. riboflavin transport in via proton symport reversible
   H+ [extracellular space] + Riboflavin [extracellular space] <-> H+ [cytosol] + Riboflavin [cytosol]
   Genes: g.3631.peg.824
   MetaNetX MNXR4624

98. salicin transport via PEP:Pyr PTS
   Phosphoenolpyruvate [cytosol] + Salicin [extracellular space] -> Pyruvate [cytosol] + Salicin 6-phosphate [cytosol]
   Genes: unknown genes and g.3631.peg.215 and unknown genes
   MetaNetX MNXR55898

99. D sorbitol transport via PEPPyr PTS
   Phosphoenolpyruvate [cytosol] + D-glucitol [extracellular space] -> Pyruvate [cytosol] + D-Sorbitol 6-phosphate [cytosol]
   Genes: unknown genes and g.3631.peg.215 and unknown gene
   MetaNetX MNXR4785

100. Siroheme transport via ABC system
   ATP [cytosol] + H2O [cytosol] + Siroheme [extracellular space] -> ADP [cytosol] + H+ [cytosol] + phosphate [cytosol] + Siroheme [cytosol]

101. sulfate transport in via proton symport
   H+ [extracellular space] + sulfate [extracellular space] <-> H+ [cytosol] + sulfate [cytosol]
   MetaNetX MNXR4870

102. spermidine transport via ABC system, EC 3.6.3.31
   ATP [cytosol] + H2O [cytosol] + Spermidine [extracellular space] -> ADP [cytosol] + H+ [cytosol] + phosphate [cytosol] + Spermidine [cytosol]
   MetaNetX MNXR29075

103. Dopamine transport out via proton symport
   H+ [cytosol] + Serotonin [cytosol] -> H+ [extracellular space] + Serotonin [extracellular space]

104. succinate transport via proton symport
   H+ [extracellular space] + Succinate [extracellular space] <-> H+ [cytosol] + Succinate [cytosol]
   MetaNetX MNXR4949

105. sucrose transport via PEP:Pyr PTS, EC 2.7.1.69
   Phosphoenolpyruvate [cytosol] + Sucrose [extracellular space] -> Pyruvate [cytosol] + Sucrose 6-phosphate [cytosol]
   Genes: g.3631.peg.215 and unknown gene and g.3631.peg.1232 and g.3631.peg.1232
   MetaNetX MNXR4963

106. Thymidine Transport in via Proton Symport Reversible
   H+ [extracellular space] + Thymidine [extracellular space] <-> H+ [cytosol] + Thymidine [cytosol]
   MetaNetX MNXR5042

107. thiamine transport via ABC system
   ATP [cytosol] + H2O [cytosol] + Thiamin [extracellular space] -> ADP [cytosol] + H+ [cytosol] + phosphate [cytosol] + Thiamin [cytosol]
   Genes: 889201.3.421_25.peg or 889201.3.590_44.peg or 889201.3.591_43.peg or 889201.3.592_25.peg
   MetaNetX MNXR5051

108. trehalose transport via PEP:Pyr PTS, EC 2.7.1.69
   Phosphoenolpyruvate [cytosol] + Trehalose [extracellular space] -> Pyruvate [cytosol] + alpha,alpha-Trehalose 6-phosphate [cytosol]
   Genes: g.3631.peg.224 and unknown gene and g.3631.peg.215 and g.3631.peg.224
   MetaNetX MNXR5126

109. L-tryptophan reversible transport via proton symport
   H+ [extracellular space] + L-tryptophan [extracellular space] <-> H+ [cytosol] + L-tryptophan [cytosol]
   MetaNetX MNXR5145

110. Tryptamine transport out via proton symport
   H+ [cytosol] + Tryptamine [cytosol] -> H+ [extracellular space] + Tryptamine [extracellular space]

111. uracil transport in via proton symport
   H+ [extracellular space] + uracil [extracellular space] -> H+ [cytosol] + uracil [cytosol]
   Genes: g.3631.peg.89

112. L-valine transport via ABC system
   ATP [cytosol] + H2O [cytosol] + L-valine [extracellular space] -> ADP [cytosol] + H+ [cytosol] + phosphate [cytosol] + L-valine [cytosol]
   Genes: 889201.3.61_22.peg or 889201.3.62_23.peg or 889201.3.63_26.peg or 889201.3.64_25.peg or 889201.3.65.peg
   MetaNetX MNXR5322

113. L-valine reversible transport via proton symport
   H+ [extracellular space] + L-valine [extracellular space] <-> H+ [cytosol] + L-valine [cytosol]
   Genes: g.3631.peg.874
   MetaNetX MNXR5323

114. xanthine transport in via proton symport
   H+ [extracellular space] + Xanthine [extracellular space] -> H+ [cytosol] + Xanthine [cytosol]
   Genes: 889201.3.1274.peg

115. Major Facilitator(MFS) TCDB:2.A.1.14.6
   Chloride [extracellular space] <-> Chloride [cytosol]
   Genes: g.3631.peg.204
   MetaNetX MNXR1218

116. Copper transport via ABC system, EC 3.6.3.4
   ATP [cytosol] + Cu2+ [extracellular space] + H2O [cytosol] -> ADP [cytosol] + Cu2+ [cytosol] + H+ [cytosol] + phosphate [cytosol]
   Genes: g.3631.peg.1792
   MetaNetX MNXR19990

117. Copper export via ATPase, EC 3.6.3, 3.6.3.4
   ATP [cytosol] + Cu2+ [cytosol] + H2O [cytosol] -> ADP [cytosol] + Cu2+ [extracellular space] + H+ [cytosol] + phosphate [cytosol]
   Genes: g.3631.peg.1792
   MetaNetX MNXR19990

118. Transport of L-Histidine by Y+ Transporter
   L-histidine [cytosol] <-> L-histidine [extracellular space]
   Genes: 889201.3.156_16.peg

119. L histidine transport in via proton symport
   H+ [extracellular space] + L-histidine [extracellular space] -> H+ [cytosol] + L-histidine [cytosol]

120. magnesium transport via ABC system, EC 3.6.3.2
   ATP [cytosol] + H2O [cytosol] + magnesium [extracellular space] -> ADP [cytosol] + H+ [cytosol] + magnesium [cytosol] + phosphate [cytosol]
   MetaNetX MNXR3513

121. magnesium transport in/out via permease (no H+)
   magnesium [cytosol] <-> magnesium [extracellular space]
   Genes: g.3631.peg.133 or g.3631.peg.1606
   MetaNetX MNXR3516

Genes: g.3631.peg.215, 889201.3.307_58.peg, g.3631.peg.881, g.3631.peg.561, g.3631.peg.972, g.3631.peg.571, g.3631.peg.1675, g.3631.peg.450, g.3631.peg.1660, g.3631.peg.1031, g.3631.peg.1554, g.3631.peg.1014, g.3631.peg.1310, g.3631.peg.1837, g.3631.peg.1380, g.3631.peg.1228, g.3631.peg.133, g.3631.peg.1606, 889201.3.1014_20.peg, 889201.3.980_19.peg, g.3631.peg.1792, 889201.3.1378_22.peg, 889201.3.1379_23.peg, 889201.3.1380_24.peg, 889201.3.1381_25.peg, g.3631.peg.747, g.3631.peg.829, g.3631.peg.249, g.3631.peg.858, 889201.3.1662_26_26_25.peg, g.3631.peg.902, 889201.3.156_16.peg, 889201.3.898.peg, 889201.3.61_22.peg, 889201.3.62_23.peg, 889201.3.63_26.peg, 889201.3.64_25.peg, 889201.3.65.peg, g.3631.peg.874, g.3631.peg.974, g.3631.peg.523, g.3631.peg.740, g.3631.peg.802, g.3631.peg.1349, g.3631.peg.1441, g.3631.peg.1875, g.3631.peg.1605, g.3631.peg.1502, g.3631.peg.1831, g.3631.peg.1114, g.3631.peg.1407, 889201.3.1003_28.peg, 889201.3.987_26.peg, g.3631.peg.1298, g.3631.peg.1279, g.3631.peg.1458, 889201.3.1415.peg, g.3631.peg.155, 889201.3.304_8.peg, g.3631.peg.888, g.3631.peg.251, g.3631.peg.587, g.3631.peg.704, g.3631.peg.794, g.3631.peg.1746, g.3631.peg.824, g.3631.peg.1232, 889201.3.421_25.peg, 889201.3.590_44.peg, 889201.3.591_43.peg, 889201.3.592_25.peg, g.3631.peg.224, g.3631.peg.89, 889201.3.1274.peg, 889201.3.1839.peg, g.3631.peg.204